Glycine biosynthesis in Chitinophaga costaii

Class: Amino-acid biosynthesis. Proteins placed by automatic annotation (unreviewed entries).

Sub-pathway: glycine from L-serine
Step 1 of 1: glycine hydroxymethyltransferase (EC 2.1.2.1). Genes: glyA (GA0116948_10363, A0A1C4BEE1)
  (6R)-5,10-methylene-5,6,7,8-tetrahydrofolate + glycine + H2O = (6S)-5,6,7,8-tetrahydrofolate + L-serine [RHEA:15481]
